Organism: Homo sapiens
Evidence: text mining, prediction, high-throughput screens or automatic expansion of pathway diagrams; not curated as such by hand

Text-mined or predicted regulation:
- Transcription factors without a cited paper, each regulates transcription of [this gene product]: CTCF, STAT1 [ARACNe-GTEx, PAZAR, DoRothEA confidence D]; E2F4, GLYR1 [ReMap, DoRothEA confidence D]; EGR1, ETS1, SPI1 [PAZAR, DoRothEA confidence D]

Target: YME1L1
Identifier: Q96TA2
Protein name: ATP-dependent zinc metalloprotease YME1L1